Organism: Modicisalibacter xianhensis. Proteins placed by automatic annotation (unreviewed entries).

Sub-pathway: carbamoyl phosphate from L-arginine
Step 1 of 2: arginine deiminase (EC 3.5.3.6). Genes: arcA (SAMN04487959_11413, A0A1I3EK19)
  L-arginine + H2O = L-citrulline + NH4(+) [RHEA:19597]

Pathway: L-arginine degradation via ADI pathway (amino-acid degradation) in Modicisalibacter xianhensis.
